A KEGG organism pathway
Organism: Kocuria sp. KD4 (Prokaryotes > Bacteria > Actinomycetota > Kocuria)
Projected from a reference pathway through KEGG orthologs, so not all of it need apply to this organism.

Genes:
HBK84_00500: amino acid ABC transporter substrate-binding protein [K02424]
HBK84_07550: RNA polymerase sigma factor [K03086]

The pathway described above: Flagellar assembly - Kocuria sp. KD4
KEGG pathway kod02040
Class: Cellular Processes > Cell motility
